CDP-diacylglycerol biosynthesis I

Organism: Coccomyxa subellipsoidea C-169
Source: CsubellipsoideaCyc 1.0 (computationally predicted pathway/genome database)

Identifier: PWY-5667
Synonyms: CDP-diacylglycerol biosynthesis
Pathway class: CDP-diacylglycerol Biosynthesis
Part of: phosphatidylglycerol biosynthesis II (non-plastidic)
Evidence: computational

Summary:
Supporting evidence for this pathway in Coccomyxa subellipsoidea C-169: This pathway is on the list of Common Viridiplantae Pathways, which includes pathways that are thought to be present in all or most Viridiplantae species including algae. 

Summary from MetaCyc:

General Background

Phospholipids are important membrane components. Most of the phospholipids belong to the category of phosphoglycerides. The simplest phosphoglycerides, which are known as phosphatidates, are composed of a glycerol molecule attached to two fatty acids and one phosphate group. The carboxyl group of each fatty acid is esterified to the hydroxyl groups on carbon-1 and carbon-2 of the glycerol molecule, while the phosphate group is attached to carbon-3 by an ester link. Phosphatidates are precursors for many phosphoglycerides found in animals, plants and yeast, including a phosphatidylinositol, a phosphatidylserine, a phosphatidylethanolamine, and a cardiolipin.

As part of the synthesis of phosphoglycerides, either the phosphatidate or the modifying compound need to be activated by CTP. In some cases, the modifying compound is activated, as in the case of choline and ethanolamine, which form CDP-choline and CDP-ethanolamine, respectively. However, in the case of other compounds, such as L-serine and myo-inositol, the phosphatidate is activated first, forming a CDP-diacylglycerol, which then reacts with the modifying compound to form the phosphoglyceride.

About This Pathway

This pathway describes the biosynthesis of a CDP-diacylglycerol in eukaryotes and some Gram-negative bacteria (primarily the Gammaproteobacteria). In this pathway the production of the intermediate a 2-lysophosphatidate is catalyzed by the membrane-bound enzyme glycerol-3-phosphate acyltransferase. The bacterial enzyme, encoded by EG10740, can utilize either an acyl-[acyl-carrier protein] or a long-chain fatty acyl-CoA thioesters as the acyl donors, while the eukaryotic enzymes can only accept the acyl-CoA thiesters.

The addition of the second acyl moiety is catalyzed by 1-acylglycerol-3-phosphate O-acyltransferase. The bacterial enzyme, which is universally expressed in all bacteria, is encoded by EG11377. As in the case of PlsB, the bacterial enzyme can utilize either a fatty acyl-[acp] or an acyl-CoA thioester as the acyl donor, while the eukaryotic enzyme can only accept acyl-CoA thioesters.

A pathway that describes the usage of fatty acyl-[acp] donors can be found at CDP-diacylglycerol biosynthesis II. It should be noted that most bacteria utilize a different route for the synthesis of a 2-lysophosphatidate, as described in CDP-diacylglycerol biosynthesis III.

More information can be found in superpathway of phospholipid biosynthesis II (plants).

Reaction steps:
1. glycerone phosphate + NAD(P)H + H+ => sn-glycerol 3-phosphate + NAD(P)+ (EC 1.1.1.94; GLYC3PDEHYDROGBIOSYN-RXN)
   enzyme: glycerol-3-phosphate dehydrogenase, encoded by 52811; evidence: computational
2. a long-chain fatty acyl-CoA + sn-glycerol 3-phosphate => a 2-lysophosphatidate + coenzyme A (EC 2.3.1.15; RXN-1381)
   enzyme: acyl-CoA:sn-glycerol-3-phosphate 1-O-acyltransferase, encoded by 31435, 4945; evidence: computational
3. a long-chain fatty acyl-CoA + a 2-lysophosphatidate => a phosphatidate + coenzyme A (EC 2.3.1.51; RXN-1623)
   enzyme: acyl-CoA:1-acyl-sn-glycerol-3-phosphate 2-O-acyltransferase, encoded by 15835, 54313, 56946, 12863; evidence: computational
4. CTP + a phosphatidate + H+ => a CDP-diacylglycerol + diphosphate (EC 2.7.7.41; CDPDIGLYSYN-RXN)
   enzyme: CTP:phosphatidate cytidyltransferase, encoded by 28982, 35823; evidence: computational

Genes (9): 52811, 31435, 4945, 15835, 54313, 56946, 12863, 28982, 35823
